One subsystem of EMBL GEMs Halarsenatibacter silvermanii SLAS 1, a genome-scale metabolic model of Halarsenatibacter silvermanii SLAS 1: 4 reactions and 4 genes.
The model file names no subsystems; reactions are grouped by the subsystem or pathway that their identifiers have in BiGG, VMH, KEGG or MetaCyc, so a group may be only a fragment of its pathway.

1. R R  butanediol dehydrogenase, EC 1.1.1.4
   NAD+ + R R 2 3 Butanediol <-> H+ + NADH + R Acetoin  (cytosol)
   Genes: WP_089759287.1

2. Butyrate kinase, EC 2.7.2.7
   ATP + Butyrate (n-C4:0) -> ADP + Butanoyl phosphate  (cytosol)
   Genes: WP_089757514.1 or WP_089760522.1

3. Phosphate butyryltransferase, EC 2.3.1.19
   Butanoyl-CoA + Phosphate <-> CoA + Butanoyl phosphate  (cytosol)
   Genes: WP_089757618.1

4. HCO3 equilibration reaction, EC 4.2.1.1
   CO2 + H2O <-> H+ + Bicarbonate  (cytosol)
   Genes: none (spontaneous)

Subsystem: Butanoate metabolism